L-pipecolate biosynthesis

Organism: Zea mays CML277
Source: MaizeGDB_E2P2_CML277 E2P2 pathway table (computationally predicted pathway/genome database)

Identifier: PWY-7861
Pathway class: Secondary Metabolite Biosynthesis
Expected taxonomic range: Viridiplantae
Expected taxonomic range: Viridiplantae
References: PMID 27758894, 23221596, 14729919

Summary (from the reference record of this pathway):
Systemic acquired resistance (SAR) is an immune response induced in the distal parts of plants following defense activation in local tissue. Following local infection, mobile signals (that are still unidentified) are generated and transported to other parts of the plant, leading to activation of long-lasting protection against a broad spectrum of microbial pathogens. Salicylic acid is required for both SAR and local defense responses, but is unlikely to function as the mobile signal. L-pipecolate is known to be a critical regulator of inducible plant immunity, but is also unlikely to be the mobile signal [PMID 23221596]. Among the genes that have been found to play important roles in plant defense responses are ALD1, SARD4, and FMO1. While it has been konwn for some time that ALD1 encodes an aminotransferase that acts on L-lysine [PMID 14729919], it was shown only in 2016 that its product, 6-amino-2-oxohexanoate, is converted to 1-piperideine-2-carboxylate, which serves as the substrate for the product of the SARD4 gene, producing L-pipecolate [PMID 27758894]. FMO1 encodes a monooxygenase that is required for both local resistance and systemic acquired resistance (SAR) [PMID 16531493, 16856982, 16778014], but the mechanism by which it regulates plant immunity is still unknown. However, it is likely that FMO1 is involved in the synthesis of a defense signal molecule that is derived from L-pipecolate [PMID 27758894].

Steps:
1. L-lysine + 2-oxoglutarate <=> 6-amino-2-oxohexanoate + L-glutamate (EC 2.6.1.-; RXN66-565)
   no enzyme is linked to this step in the database
2. 6-amino-2-oxohexanoate <=> H+ + 1-piperideine-2-carboxylate + H2O (RXN-8172; spontaneous)
3. 1-piperideine-2-carboxylate + NAD(P)H + 2 H+ => L-pipecolate + NAD(P)+ (EC 1.5.1.1; RXN-8166)
   enzyme: 1-piperideine-2-carboxylate/1-pyrroline-2-carboxylate reductase [NAD(P)H], encoded by Zm00024ab022130
4. L-pipecolate + dioxygen + NADH => N-hydroxy-L-pipecolate + H2O + NAD+ (EC 1.14.13.M77; RXN-21030)
   no enzyme is linked to this step in the database

Genes (1): Zm00024ab022130
